NAD(+) biosynthesis in Suttonella indologenes

Class: Cofactor biosynthesis. Proteins placed by automatic annotation (unreviewed entries).

Sub-pathway: NAD(+) from deamido-NAD(+) (ammonia route)
Step 1 of 1: NAD(+) synthase (EC 6.3.1.5). Genes: nadE (NCTC10717_01270, A0A380MXN8)
  deamido-NAD(+) + NH4(+) + ATP = AMP + diphosphate + NAD(+) + H(+) [RHEA:21188]

Sub-pathway: nicotinate D-ribonucleotide from nicotinate
Step 1 of 1: nicotinate phosphoribosyltransferase (EC 6.3.4.21). Genes: NCTC10717_01269 (A0A380MXF4)
  5-phospho-alpha-D-ribose 1-diphosphate + nicotinate + ATP + H2O = nicotinate beta-D-ribonucleotide + ADP + phosphate + diphosphate [RHEA:36163]
